# Chromatin organisation > post-translational histone modification > histone lysine methylation > class-I histone methyltransferase activities > PRC2 histone methylation complex > VRN/FIS/EMF core subcomplexes

Organism: Zoysia japonica ssp. nagirizaki
Source: MapMan bin assignment (PLAZA 5.0)

Chromatin organisation > post-translational histone modification > histone lysine methylation > class-I histone methyltransferase activities > PRC2 histone methylation complex > VRN/FIS/EMF core subcomplexes > component EMF2/VRN2/FIS2 (4):
Zjn_sc00014.1.g04430.1.sm.mkhc, Zjn_sc00050.1.g03190.1.sm.mkhc, Zjn_sc00057.1.g00270.1.sm.mkhc, Zjn_sc00107.1.g01260.1.sm.mkhc

Identifier: 12.3.3.2.1.1
Parent bin: Chromatin organisation > post-translational histone modification > histone lysine methylation > class-I histone methyltransferase activities > PRC2 histone methylation complex
Child terms with annotated genes: Chromatin organisation > post-translational histone modification > histone lysine methylation > class-I histone methyltransferase activities > PRC2 histone methylation complex > VRN/FIS/EMF core subcomplexes > component EMF2/VRN2/FIS2 (4)
